Organism: Beta vulgaris subsp. vulgaris
Source: MapMan bin assignment (MapMan store resource 534)

Genes assigned to this bin (2):
- bv9_206620_zpho
- bv4_089340_tewd

MapMan bin: Solute transport > primary active transport > V-type ATPase complex > membrane V0 subcomplex > subunit e
Identifier: 24.1.1.1.4
Parent bin: Solute transport > primary active transport > V-type ATPase complex > membrane V0 subcomplex
